Protein biosynthesis > mRNA quality control > NGD No-Go Decay > DOM34-HBS1 aberrant mRNA detection complex
Setaria italica, MapMan bin assignment (PLAZA 5.0)

Identifier: 17.3.3.1
Parent bin: Protein biosynthesis > mRNA quality control > NGD No-Go Decay
Child terms with annotated genes: Protein biosynthesis > mRNA quality control > NGD No-Go Decay > DOM34-HBS1 aberrant mRNA detection complex > component DOM34/LML1 (1); Protein biosynthesis > mRNA quality control > NGD No-Go Decay > DOM34-HBS1 aberrant mRNA detection complex > GTPase component HBS1/SPL33/SKI7 (2)

Protein biosynthesis > mRNA quality control > NGD No-Go Decay > DOM34-HBS1 aberrant mRNA detection complex > component DOM34/LML1 (1):
- Seita.3G024800

Protein biosynthesis > mRNA quality control > NGD No-Go Decay > DOM34-HBS1 aberrant mRNA detection complex > GTPase component HBS1/SPL33/SKI7 (2):
Seita.3G015200, Seita.9G199800
